UMP biosynthesis via de novo pathway in Caldicellulosiruptor owensensis OL

Class: Pyrimidine metabolism. Proteins placed by automatic annotation (unreviewed entries).

Sub-pathway: (S)-dihydroorotate from bicarbonate
Step 1 of 3: carbamoyl-phosphate synthase (glutamine-hydrolyzing) (EC 6.3.5.5); glutaminase (EC 3.5.1.2). Genes: carA (Calow_1318, E4Q257)
  hydrogencarbonate + L-glutamine + 2 ATP + H2O = carbamoyl phosphate + L-glutamate + 2 ADP + phosphate + 2 H(+) [RHEA:18633]
  L-glutamine + H2O = L-glutamate + NH4(+) [RHEA:15889]
Step 1 of 3: carbamoyl-phosphate synthase (glutamine-hydrolyzing) (EC 6.3.5.5); carbamoyl-phosphate synthase (ammonia) (EC 6.3.4.16). Genes: carB (Calow_1166, E4Q1J0), carB (Calow_1319, E4Q258)
  hydrogencarbonate + L-glutamine + 2 ATP + H2O = carbamoyl phosphate + L-glutamate + 2 ADP + phosphate + 2 H(+) [RHEA:18633]
  hydrogencarbonate + NH4(+) + 2 ATP = carbamoyl phosphate + 2 ADP + phosphate + 2 H(+) [RHEA:18029]
Step 2 of 3: aspartate carbamoyltransferase (EC 2.1.3.2). Genes: pyrB (Calow_1163, E4Q1I7)
  carbamoyl phosphate + L-aspartate = N-carbamoyl-L-aspartate + phosphate + H(+) [RHEA:20013]
Step 3 of 3: dihydroorotase (EC 3.5.2.3). Genes: pyrC (Calow_1164, E4Q1I8)
  (S)-dihydroorotate + H2O = N-carbamoyl-L-aspartate + H(+) [RHEA:24296]

Sub-pathway: UMP from orotate
Step 1 of 2: orotate phosphoribosyltransferase (EC 2.4.2.10). Genes: pyrE (Calow_1170, E4Q1J4)
  orotidine 5'-phosphate + diphosphate = orotate + 5-phospho-alpha-D-ribose 1-diphosphate [RHEA:10380]
Step 2 of 2: orotidine-5'-phosphate decarboxylase (EC 4.1.1.23). Genes: pyrF (Calow_1165, E4Q1I9)
  orotidine 5'-phosphate + H(+) = UMP + CO2 [RHEA:11596]

Not placed at a step:
Member. Genes: pyrD (Calow_1168, E4Q1J2)
  (S)-dihydroorotate + A = orotate + AH2 [RHEA:18073]
Other members. Genes: pyrK (Calow_1167, E4Q1J1)
